Dimethylallyl diphosphate biosynthesis in Corynebacterium timonense

Class: Isoprenoid biosynthesis. Proteins placed by automatic annotation (unreviewed entries).

Sub-pathway: dimethylallyl diphosphate from (2E)-4-hydroxy-3-methylbutenyl diphosphate
Step 1 of 1: 4-hydroxy-3-methylbut-2-enyl diphosphate reductase (EC 1.17.7.4). Genes: ispH (SAMN04488539_1287, A0A1H1QL16)
  dimethylallyl diphosphate + 2 oxidized [2Fe-2S]-[ferredoxin] + H2O = (2E)-4-hydroxy-3-methylbut-2-enyl diphosphate + 2 reduced [2Fe-2S]-[ferredoxin] + 2 H(+) [RHEA:24825]
  isopentenyl diphosphate + 2 oxidized [2Fe-2S]-[ferredoxin] + H2O = (2E)-4-hydroxy-3-methylbut-2-enyl diphosphate + 2 reduced [2Fe-2S]-[ferredoxin] + 2 H(+) [RHEA:24488]
